Pathway: Butanoate metabolism - Vogesella sp. XCS3
KEGG pathway vox00650
Organism: Vogesella sp. XCS3 (Prokaryotes > Bacteria > Betaproteobacteria > Vogesella)
Derived from the reference map by orthology, which does not show that the pathway is active here.
Only part of this genome's gene assignments is listed here.
Class: Metabolism > Carbohydrate metabolism

[GABA (gamma-Aminobutyrate) shunt (module M00027, partly present)]
1) L-Glutamate => 4-Aminobutanoate. Reaction R00261.
2) 4-Aminobutanoate <=> Succinate semialdehyde. 4-Aminobutanoate + 2-Oxoglutarate <=> Succinate semialdehyde + L-Glutamate (R01648, EC 2.6.1.19). Catalysed by 4-aminobutyrate aminotransferase: gabT (LCH97_10185).
3) Succinate semialdehyde => Succinate. Succinate semialdehyde + NAD+ + H2O <=> Succinate + NADH + H+ (R00713, EC 1.2.1.16). Catalysed by succinate-semialdehyde dehydrogenase / glutarate-semialdehyde dehydrogenase: gabD (LCH97_10190). Alternatively: Succinate semialdehyde + NADP+ + H2O <=> Succinate + NADPH + H+ (R00714, EC 1.2.1.16, 1.2.1.79). Catalysed by succinate-semialdehyde dehydrogenase / glutarate-semialdehyde dehydrogenase: gabD.

[Further reactions]
  Acetoacetate => Acetoacetyl-CoA. ATP + Acetoacetate + CoA <=> AMP + Diphosphate + Acetoacetyl-CoA (R01357, EC 6.2.1.16). Catalysed by acetoacetyl-CoA synthetase: LCH97_00895.
  Succinate <=> Fumarate. Quinone + Succinate <=> Hydroquinone + Fumarate (R02164, EC 1.3.5.1). Catalysed by succinate dehydrogenase flavoprotein subunit: sdhA (LCH97_08430); succinate dehydrogenase iron-sulfur subunit: LCH97_08425; succinate dehydrogenase cytochrome b subunit: sdhC (LCH97_08440); succinate dehydrogenase membrane anchor subunit: sdhD (LCH97_08435).
  Pyruvate => (S)-2-Acetolactate. (S)-2-Acetolactate + CO2 <=> 2 Pyruvate (R00226, EC 2.2.1.6). Catalysed by acetolactate synthase I/II/III large subunit: ilvB (LCH97_13900); acetolactate synthase I/III small subunit: ilvN (LCH97_13905).
  (S)-3-Hydroxybutanoyl-CoA <=> Acetoacetyl-CoA. (S)-3-Hydroxybutanoyl-CoA + NAD+ <=> Acetoacetyl-CoA + NADH + H+ (R01975, EC 1.1.1.35). Catalysed by 3-hydroxyacyl-CoA dehydrogenase: LCH97_03090.
  (S)-3-Hydroxybutanoyl-CoA <=> Acetoacetyl-CoA. (S)-3-Hydroxybutanoyl-CoA + NADP+ <=> Acetoacetyl-CoA + NADPH + H+ (R01976, EC 1.1.1.157). Catalysed by 3-hydroxybutyryl-CoA dehydrogenase: LCH97_01430.
